aerobic respiration I (cytochrome c)

Organism: Oryza punctata
Source: OpunctataCyc enzyme list, placed on PMN pathways by enzyme name (computationally predicted pathway/genome database)

Reactions in order:
1. 5 H+ [in] + NADH [in] + a ubiquinone <=> 4 H+ [out] + NAD+ [in] + a ubiquinol (EC 7.1.1.2; NADH-DEHYDROG-A-RXN; location: inner membrane (sensu Gram-negative Bacteria))
   enzyme: NADH:ubiquinone oxidoreductase (H+-transporting), encoded by OPUNC01G28990, OPUNC01G29720, OPUNC01G30040, OPUNC08G13660, OPUNC08G17970, OPUNC08G21330, OPUNC08G21510, OPUNC08G21520, OPUNC09G03450, OPUNC09G13020, OPUNC09G18470, OPUNC01G43100, OPUNC01G43120, OPUNC02G15850, OPUNC02G17130, OPUNC10G17980, OPUNC10G18220, OPUNC02G34450, OPUNC03G02170, OPUNC03G06460, OPUNC12G04310, OPUNC03G14480, OPUNC12G12570, OPUNC12G12600, OPUNC12G12630, OPUNC12G12640, OPUNC12G12710, OPUNC03G27310, OPUNC12G12750, OPUNC03G29010, OPUNC03G32810, OPUNC03G33970, OPUNC05G19880, OPUNC05G21240, OPUNC01G11460, OPUNC07G14000, OPUNC07G19150, OPUNC07G22490, OPUNC07G22630, OPUNC07G22840, OPUNC07G22860
   enzyme: NADH:ubiquinone oxidoreductase, encoded by OPUNC01G34800, OPUNC11G03520, OPUNC05G10370, OPUNC06G06940, OPUNC06G22870, OPUNC07G17780, OPUNC08G02360
2. a ubiquinol + 2 oxidized c-type cytochrome [out] => 2 H+ [out] + a ubiquinone + 2 reduced c-type cytochrome [out] (EC 7.1.1.8; 1.10.2.2-RXN)
   enzyme: ubiquinol-cytochrome C oxidoreductase, encoded by OPUNC01G28270, OPUNC01G42130, OPUNC02G14020, OPUNC02G34230, OPUNC03G07880, OPUNC05G09080
3. dioxygen [in] + 8 H+ [in] + 4 reduced c-type cytochrome [out] => 4 H+ [out] + 2 H2O [in] + 4 oxidized c-type cytochrome [out] (EC 7.1.1.9; CYTOCHROME-C-OXIDASE-RXN)
   enzyme: cytochrome c oxidase, encoded by OPUNC08G06850, OPUNC01G28620, OPUNC01G28630, OPUNC01G28650, OPUNC01G28670, OPUNC08G07300, OPUNC01G28680, OPUNC01G28700, OPUNC08G10560, OPUNC08G11790, OPUNC01G30330, OPUNC08G13800, OPUNC01G31100, OPUNC08G16230, OPUNC08G17130, OPUNC08G17520, OPUNC08G18230, OPUNC08G20030, OPUNC01G33090, OPUNC01G33900, OPUNC01G33980, OPUNC09G02070, OPUNC01G34220, OPUNC09G05100, OPUNC01G35530, OPUNC01G36090, OPUNC09G08380, OPUNC09G08570, OPUNC09G08680, OPUNC09G08730, OPUNC01G38110, OPUNC01G38360, OPUNC09G12250, OPUNC09G12310, OPUNC09G15140, OPUNC01G40320, OPUNC01G40350, OPUNC01G40450, OPUNC01G41490, OPUNC09G17490, OPUNC01G42330, OPUNC01G43540, OPUNC09G18770, OPUNC01G44390, OPUNC01G44810, OPUNC01G44900, OPUNC02G00170, OPUNC02G01530, OPUNC02G03170, OPUNC02G04090, OPUNC02G04270, OPUNC10G07870, OPUNC02G06050, OPUNC10G09820, OPUNC02G06640, OPUNC10G09880, OPUNC10G11630, OPUNC10G12440, OPUNC02G11320, OPUNC02G11360, OPUNC02G11550, OPUNC10G15510, OPUNC02G14520, OPUNC02G14530, OPUNC10G16660, OPUNC10G17340, OPUNC02G16990, OPUNC02G18330, OPUNC11G00830, OPUNC11G01780, OPUNC02G22350, OPUNC02G22460, OPUNC11G04140, OPUNC11G06630, OPUNC02G25040, OPUNC02G25640, OPUNC02G26520, OPUNC11G08280, OPUNC02G28990, OPUNC11G11030, OPUNC11G11400, OPUNC11G11470, OPUNC11G14880, OPUNC11G15000, OPUNC02G34600, OPUNC02G35480, OPUNC11G19020, OPUNC11G19280, OPUNC03G02640, OPUNC12G00640, OPUNC12G00650, OPUNC03G04880, OPUNC03G05440, OPUNC12G01700, OPUNC03G06050, OPUNC03G08170, OPUNC03G09320, OPUNC12G03290, OPUNC12G03680, OPUNC03G11690, OPUNC12G04800, OPUNC12G05470, OPUNC03G13760, OPUNC03G14580, OPUNC03G14720, OPUNC12G06380, OPUNC12G06990, OPUNC03G17800, OPUNC03G19200, OPUNC03G21090, OPUNC03G21260, OPUNC12G08910, OPUNC03G22490, OPUNC03G24230, OPUNC03G24580, OPUNC12G11150, OPUNC03G26130, OPUNC12G12590, OPUNC03G28170, OPUNC12G13740, OPUNC12G14160, OPUNC03G30450, OPUNC03G30910, OPUNC12G15230, OPUNC03G32890, OPUNC03G33280, OPUNC03G34300, OPUNC03G35260, OPUNC03G35880, OPUNC03G36240, OPUNC01G04770, OPUNC03G37560, OPUNC03G37840, OPUNC03G38300, OPUNC03G38360, OPUNC03G38960, OPUNC04G00020, OPUNC04G00560, OPUNC04G01030, OPUNC04G02510, OPUNC04G02610, OPUNC04G05210, OPUNC04G09260, OPUNC04G10070, OPUNC04G11080, OPUNC04G11270, OPUNC04G11280, OPUNC04G11540, OPUNC04G13050, OPUNC04G13480, OPUNC04G14120, OPUNC04G14620, OPUNC04G20610, OPUNC04G21750, OPUNC04G23700, OPUNC04G27080, OPUNC04G27880, OPUNC05G00490, OPUNC05G00850, OPUNC05G03050, OPUNC05G06620, OPUNC05G07480, OPUNC05G08270, OPUNC01G00080, OPUNC05G09290, OPUNC05G09680, OPUNC05G12140, OPUNC05G14390, OPUNC05G14750, OPUNC05G15910, OPUNC05G16100, OPUNC05G16580, OPUNC05G24090, OPUNC01G06030, OPUNC05G24260, OPUNC05G24680, OPUNC05G25130, OPUNC06G00890, OPUNC06G01360, OPUNC06G02570, OPUNC06G02620, OPUNC01G06510, OPUNC06G05360, OPUNC06G05370, OPUNC06G07020, OPUNC06G07780, OPUNC06G07940, OPUNC06G08060, OPUNC06G08080, OPUNC06G11860, OPUNC06G13760, OPUNC01G09900, OPUNC06G14820, OPUNC06G18260, OPUNC06G18980, OPUNC06G19050, OPUNC06G19060, OPUNC01G12280, OPUNC06G23470, OPUNC06G23950, OPUNC06G24460, OPUNC07G00940, OPUNC07G03100, OPUNC01G15070, OPUNC07G03910, OPUNC07G04480, OPUNC07G05650, OPUNC07G07790, OPUNC01G16150, OPUNC07G08710, OPUNC07G08730, OPUNC07G09730, OPUNC07G09930, OPUNC01G16650, OPUNC01G17030, OPUNC01G17190, OPUNC01G18190, OPUNC01G19270, OPUNC01G21230, OPUNC01G21260, OPUNC01G21860, OPUNC07G18800, OPUNC07G19360, OPUNC01G22700, OPUNC07G22100, OPUNC07G22210, OPUNC07G23760, OPUNC07G23800, OPUNC07G24220, OPUNC08G02230, OPUNC08G03650
4. a ubiquinone + succinate [in] => a ubiquinol + fumarate [in] (EC 1.3.5.1; SUCCINATE-DEHYDROGENASE-UBIQUINONE-RXN; location: inner membrane (sensu Gram-negative Bacteria))
   enzyme: succinate:quinone oxidoreductase, encoded by OPUNC07G01980

Genes (286): OPUNC01G28990, OPUNC01G29720, OPUNC01G30040, OPUNC08G13660, OPUNC08G17970, OPUNC08G21330, OPUNC08G21510, OPUNC08G21520, OPUNC09G03450, OPUNC01G34800, OPUNC09G13020, OPUNC09G18470, OPUNC01G43100, OPUNC01G43120, OPUNC02G15850, OPUNC02G17130, OPUNC10G17980, OPUNC10G18220, OPUNC11G03520, OPUNC02G34450, OPUNC03G02170, OPUNC03G06460, OPUNC12G04310, OPUNC03G14480, OPUNC12G12570, OPUNC12G12600, OPUNC12G12630, OPUNC12G12640, OPUNC12G12710, OPUNC03G27310, OPUNC12G12750, OPUNC03G29010, OPUNC03G32810, OPUNC03G33970, OPUNC05G10370, OPUNC05G19880, OPUNC05G21240, OPUNC06G06940, OPUNC01G11460, OPUNC06G22870, OPUNC07G14000, OPUNC07G17780, OPUNC07G19150, OPUNC07G22490, OPUNC07G22630, OPUNC07G22840, OPUNC07G22860, OPUNC08G02360, OPUNC01G28270, OPUNC01G42130, OPUNC02G14020, OPUNC02G34230, OPUNC03G07880, OPUNC05G09080, OPUNC08G06850, OPUNC01G28620, OPUNC01G28630, OPUNC01G28650, OPUNC01G28670, OPUNC08G07300, OPUNC01G28680, OPUNC01G28700, OPUNC08G10560, OPUNC08G11790, OPUNC01G30330, OPUNC08G13800, OPUNC01G31100, OPUNC08G16230, OPUNC08G17130, OPUNC08G17520, OPUNC08G18230, OPUNC08G20030, OPUNC01G33090, OPUNC01G33900, OPUNC01G33980, OPUNC09G02070, OPUNC01G34220, OPUNC09G05100, OPUNC01G35530, OPUNC01G36090, OPUNC09G08380, OPUNC09G08570, OPUNC09G08680, OPUNC09G08730, OPUNC01G38110, OPUNC01G38360, OPUNC09G12250, OPUNC09G12310, OPUNC09G15140, OPUNC01G40320, OPUNC01G40350, OPUNC01G40450, OPUNC01G41490, OPUNC09G17490, OPUNC01G42330, OPUNC01G43540, OPUNC09G18770, OPUNC01G44390, OPUNC01G44810, OPUNC01G44900, OPUNC02G00170, OPUNC02G01530, OPUNC02G03170, OPUNC02G04090, OPUNC02G04270, OPUNC10G07870, OPUNC02G06050, OPUNC10G09820, OPUNC02G06640, OPUNC10G09880, OPUNC10G11630, OPUNC10G12440, OPUNC02G11320, OPUNC02G11360, OPUNC02G11550, OPUNC10G15510, OPUNC02G14520, OPUNC02G14530, OPUNC10G16660, OPUNC10G17340, OPUNC02G16990, OPUNC02G18330, OPUNC11G00830, OPUNC11G01780, OPUNC02G22350, OPUNC02G22460, OPUNC11G04140, OPUNC11G06630, OPUNC02G25040, OPUNC02G25640, OPUNC02G26520, OPUNC11G08280, OPUNC02G28990, OPUNC11G11030, OPUNC11G11400, OPUNC11G11470, OPUNC11G14880, OPUNC11G15000, OPUNC02G34600, OPUNC02G35480, OPUNC11G19020, OPUNC11G19280, OPUNC03G02640, OPUNC12G00640, OPUNC12G00650, OPUNC03G04880, OPUNC03G05440, OPUNC12G01700, OPUNC03G06050, OPUNC03G08170, OPUNC03G09320, OPUNC12G03290, OPUNC12G03680, OPUNC03G11690, OPUNC12G04800, OPUNC12G05470, OPUNC03G13760, OPUNC03G14580, OPUNC03G14720, OPUNC12G06380, OPUNC12G06990, OPUNC03G17800, OPUNC03G19200, OPUNC03G21090, OPUNC03G21260, OPUNC12G08910, OPUNC03G22490, OPUNC03G24230, OPUNC03G24580, OPUNC12G11150, OPUNC03G26130, OPUNC12G12590, OPUNC03G28170, OPUNC12G13740, OPUNC12G14160, OPUNC03G30450, OPUNC03G30910, OPUNC12G15230, OPUNC03G32890, OPUNC03G33280, OPUNC03G34300, OPUNC03G35260, OPUNC03G35880, OPUNC03G36240, OPUNC01G04770, OPUNC03G37560, OPUNC03G37840, OPUNC03G38300, OPUNC03G38360, OPUNC03G38960, OPUNC04G00020, OPUNC04G00560, OPUNC04G01030, OPUNC04G02510, OPUNC04G02610, OPUNC04G05210, OPUNC04G09260, OPUNC04G10070, OPUNC04G11080, OPUNC04G11270, OPUNC04G11280, OPUNC04G11540, OPUNC04G13050, OPUNC04G13480, OPUNC04G14120, OPUNC04G14620, OPUNC04G20610, OPUNC04G21750, OPUNC04G23700, OPUNC04G27080, OPUNC04G27880, OPUNC05G00490, OPUNC05G00850, OPUNC05G03050, OPUNC05G06620, OPUNC05G07480, OPUNC05G08270, OPUNC01G00080, OPUNC05G09290, OPUNC05G09680, OPUNC05G12140, OPUNC05G14390, OPUNC05G14750, OPUNC05G15910, OPUNC05G16100, OPUNC05G16580, OPUNC05G24090, OPUNC01G06030, OPUNC05G24260, OPUNC05G24680, OPUNC05G25130, OPUNC06G00890, OPUNC06G01360, OPUNC06G02570, OPUNC06G02620, OPUNC01G06510, OPUNC06G05360, OPUNC06G05370, OPUNC06G07020, OPUNC06G07780, OPUNC06G07940, OPUNC06G08060, OPUNC06G08080, OPUNC06G11860, OPUNC06G13760, OPUNC01G09900, OPUNC06G14820, OPUNC06G18260, OPUNC06G18980, OPUNC06G19050, OPUNC06G19060, OPUNC01G12280, OPUNC06G23470, OPUNC06G23950, OPUNC06G24460, OPUNC07G00940, OPUNC07G03100, OPUNC01G15070, OPUNC07G03910, OPUNC07G04480, OPUNC07G05650, OPUNC07G07790, OPUNC01G16150, OPUNC07G08710, OPUNC07G08730, OPUNC07G09730, OPUNC07G09930, OPUNC01G16650, OPUNC01G17030, OPUNC01G17190, OPUNC01G18190, OPUNC01G19270, OPUNC01G21230, OPUNC01G21260, OPUNC01G21860, OPUNC07G18800, OPUNC07G19360, OPUNC01G22700, OPUNC07G22100, OPUNC07G22210, OPUNC07G23760, OPUNC07G23800, OPUNC07G24220, OPUNC08G02230, OPUNC08G03650, OPUNC07G01980

Identifier: PWY-3781
Pathway class: Aerobic Respiration; Electron Transfer Chains
Evidence in the reference record: computational

Summary (from the reference record of this pathway):
NADH and FADH2 are formed in the glycolytic and TCA cycles. Each of these energy-rich molecules has a pair of electrons with high transfer potential. The free energy liberated during transfer of those electrons can be used for synthesizing ATP. This electron transfer is performed by a series of four large electron carriers complexes also known as complex I-IV (electron transport chain or respiratory chain), present in the inner mitochondrial membrane. These complexes facilitate the passage of electrons from lower to higher redox potentials. Of those complexes, complex I and II are involved in the oxidation of NADH and FADH2. The flow of electrons resulting from this oxidation causes protons to be pumped from the matrix side to the intermembrane space. This flow generates a proton-motive force composed of a pH gradient and a membrane potential. Those protons flow back into the matrix through various routes. Particularly, protons flow back through the ATP-synthesizing complex embedded in the mitochondrial membrane leading to the synthesis of ATP. Aerobic respiration combines the transport of electrons resulting from the oxidation of NADH and FADH2, paralleled with the creation of a proton gradient and accompanying membrane potential, leading to the synthesis of ATP.
